A KEGG organism pathway
Organism: Borrelia hermsii DAH (Prokaryotes > Bacteria > Spirochaetota > Borrelia)
Derived from the reference map by orthology, which does not show that the pathway is active here.

## Reactions
  Acetyl-CoA <=> Acetoacetyl-CoA. 2 Acetyl-CoA <=> CoA + Acetoacetyl-CoA (R00238, EC 2.3.1.9). Catalysed by acetyl-CoA C-acetyltransferase: BH0109.
  Acetyl-CoA + Acetoacetyl-CoA => (S)-3-Hydroxy-3-methylglutaryl-CoA. (S)-3-Hydroxy-3-methylglutaryl-CoA + CoA <=> Acetyl-CoA + H2O + Acetoacetyl-CoA (R01978, EC 2.3.3.10). Catalysed by hydroxymethylglutaryl-CoA synthase: BH0683.

The pathway described above: Valine, leucine and isoleucine degradation - Borrelia hermsii DAH
KEGG pathway bhr00280
Class: Metabolism > Amino acid metabolism
